Organism: Bos grunniens. Proteins placed by automatic annotation (unreviewed entries).

Sub-pathway: L-asparagine from L-aspartate (L-Gln route)
Step 1 of 1: asparagine synthase (glutamine-hydrolyzing) (EC 6.3.5.4). Genes: ASNS (A0A8B9WXP9)
  L-aspartate + L-glutamine + ATP + H2O = L-asparagine + L-glutamate + AMP + diphosphate + H(+) [RHEA:12228]

Pathway: L-asparagine biosynthesis (amino-acid biosynthesis) in Bos grunniens.
